Organism: Sus scrofa

Inferred computationally, by protein orthology, from the curated human pathway; names of forms and residue numbers follow that pathway's proteins.

Steps in order:

Step 1. Binding of PIK3 regulatory alpha subunit to GRB2:GAB1
GRB2:GAB1 + PIK3R1 → GRB2:GAB1:PIK3R1
Location: cytosol
Where:
  GRB2:GAB1 = complex of GRB2-1, GAB1
  GRB2:GAB1:PIK3R1 = complex of GRB2:GAB1, PIK3R1
PMID: 11606067
Follows, from another pathway: Binding of GRB2 to GAB1
Leads to: step 2
Leads on, in another pathway, to: Activated FGFR4:p-FRS2 binds GRB2:GAB1:PIK3R1; Activated FGFR1:p-FRS2 binds GRB2:GAB1:PIK3R1; Activated FGFR3:p-FRS2:p-PPTN11 binds GRB2:GAB1:PI3KR1; Activated FGFR4:p-FRS2:p-PPTN11 binds GRB2:GAB1:PI3KR1; Activated FGFR1:p-FRS2:p-PPTN11 binds GRB2:GAB1:PI3KR1

Step 2. Activated FGFR2:p-FRS2:p-PPTN11 binds GRB2:GAB1:PI3KR1
Activated FGFR2:p-FRS2:p-PTPN11 [plasma membrane] + GRB2:GAB1:PIK3R1 [cytosol] → Activated FGFR2:p-FRS2:p-PTPN11:GRB2:GAB1:PIK3R1 [plasma membrane]
Where:
  Activated FGFR2:p-FRS2:p-PTPN11 = complex of p-Y542,Y580-PTPN11, Activated FGFR2:p-FRS2
  p-Y542,Y580-PTPN11: with O4'-phospho-L-tyrosine at 542, O4'-phospho-L-tyrosine at 580
  Activated FGFR2:p-FRS2 = complex of p-6Y-FRS2(1-508), Ghost homologue of Activated FGFR2
  p-6Y-FRS2(1-508): with O4'-phospho-L-tyrosine at 436, O4'-phospho-L-tyrosine at 196, O4'-phospho-L-tyrosine at 306, O4'-phospho-L-tyrosine at 349, O4'-phospho-L-tyrosine at 392, O4'-phospho-L-tyrosine at 471
  Activated FGFR2:p-FRS2:p-PTPN11:GRB2:GAB1:PIK3R1 = complex of Activated FGFR2:p-FRS2:p-PTPN11, GRB2:GAB1:PIK3R1
PMID: 9632781, 9045692, 9299490, 11353842
Leads to: step 3

Step 3. Activated FGFR2:p-FRS2:p-PPTN11:GRB2:GAB1:PIK3R1 binds PIK3CA
Activated FGFR2:p-FRS2:p-PTPN11:GRB2:GAB1:PIK3R1 [plasma membrane] + PIK3CA [cytosol] → Activated FGFR2:p-FRS2:p-PTPN11:GRB2:GAB1:PI3K [plasma membrane]
Where:
  Activated FGFR2:p-FRS2:p-PTPN11:GRB2:GAB1:PI3K = complex of Activated FGFR2:p-FRS2:p-PTPN11:GRB2:GAB1:PIK3R1, PIK3CA
PMID: 10648629, 15863030, 11353842, 11606067, 19805105, 21827948
Leads to: step 4
Leads on, in another pathway, to: PI3K phosphorylates PIP2 to PIP3

Step 4. FGFR2- and PTPN11- associated PI3K phosphorylates PIP2 to PIP3
PIP2 [plasma membrane] + ATP [cytosol] → ADP [cytosol] + PIP3 [plasma membrane]
Catalyst: Activated FGFR2:p-FRS2:p-PTPN11:GRB2:GAB1:PI3K [plasma membrane], 1-phosphatidylinositol-4,5-bisphosphate 3-kinase activity (EC 2.7.1.153)
Where:
  PIP2 = 1-phosphatidyl-1D-myo-inositol 4,5-bisphosphate(5-)
  PIP3 = 1-phosphatidyl-1D-myo-inositol 3,4,5-trisphosphate(7-)
PMID: 15863030, 11353842

Step 5. Activated FGFR2:p-FRS2:GRB2:GAB1:PI3KR1 binds PIK3CA
PIK3CA [cytosol] + Activated FGFR2:p-FRS2:GRB2:GAB1:PIK3R1 [plasma membrane] → Activated FGFR2:p-FRS2:GRB2:GAB1:PI3K [plasma membrane]
Where:
  Activated FGFR2:p-FRS2:GRB2:GAB1:PIK3R1 = complex of Activated FGFR2:p-FRS2, GRB2:GAB1:PIK3R1
  Activated FGFR2:p-FRS2:GRB2:GAB1:PI3K = complex of PIK3CA, Activated FGFR2:p-FRS2:GRB2:GAB1:PIK3R1
PMID: 10648629, 15863030, 11353842, 11606067, 19805105, 21827948
Leads to: step 6
Leads on, in another pathway, to: PI3K phosphorylates PIP2 to PIP3

Step 6. FGFR2-associated PI3K phosphorylates PIP2 to PIP3
PIP2 [plasma membrane] + ATP [cytosol] → ADP [cytosol] + PIP3 [plasma membrane]
Catalyst: Activated FGFR2:p-FRS2:GRB2:GAB1:PI3K [plasma membrane], 1-phosphatidylinositol-4,5-bisphosphate 3-kinase activity (EC 2.7.1.153)
PMID: 11353842

Members (6): A0A5K1UB41, FRS2, GAB1, GRB2, PIK3R1, PTPN11

Name of the pathway: PI-3K cascade:FGFR2
Reactome R-SSC-5654695

Part of: Downstream signaling of activated FGFR2

PMID: 12558974, 15863030, 11057895, 12089343, 10918587